A KEGG organism pathway
Organism: Wenyingzhuangia fucanilytica (Prokaryotes > Bacteria > Bacteroidota > Wenyingzhuangia)
The steps and any description are KEGG's general ones. This genome's genes are matched to them by orthology.

## Genes
- AXE80_13895: DNA mismatch repair protein MutS [K03555]
- AXE80_04735: DNA mismatch repair protein MutS [K07456]
- AXE80_04705: DNA mismatch repair protein MutL [K03572]
- AXE80_10265: ATP-dependent DNA helicase [K03657; EC 5.6.2.4]
- AXE80_09865: single-stranded-DNA-specific exonuclease RecJ [K07462; EC 3.1.-.-]
- AXE80_13240: single-stranded DNA-binding protein [K03111]
- AXE80_13760: single-stranded DNA-binding protein [K03111]
- AXE80_09585: DNA polymerase III subunit alpha [K02337; EC 2.7.7.7]
- AXE80_00690: DNA polymerase III subunit beta [K02338; EC 2.7.7.7]
- AXE80_04205: DNA polymerase III subunit delta [K02340; EC 2.7.7.7]
- AXE80_13435: DNA polymerase III subunit delta' [K02341; EC 2.7.7.7]
- AXE80_05440: DNA polymerase III subunit epsilon [K02342; EC 2.7.7.7]
- AXE80_08275: DNA polymerase III subunit epsilon [K02342; EC 2.7.7.7]
- AXE80_09990: DNA polymerase III subunit epsilon [K02342; EC 2.7.7.7]
- AXE80_08685: DNA ligase (NAD(+)) LigA [K01972; EC 6.5.1.2]

Name of this pathway: Mismatch repair - Wenyingzhuangia fucanilytica
KEGG pathway wfu03430
Class: Genetic Information Processing > Replication and repair
